Peptidoglycan biosynthesis - Loigolactobacillus backii
KEGG pathway lbt00550
Organism: Loigolactobacillus backii (Prokaryotes > Bacteria > Bacilli > Loigolactobacillus)
The steps and any description are KEGG's general ones. This genome's genes are matched to them by orthology.
Class: Metabolism > Glycan biosynthesis and metabolism

## Reactions
UDP-N-acetyl-alpha-D-glucosamine => UDP-N-acetyl-3-(1-carboxyvinyl)-D-glucosamine. Phosphoenolpyruvate + UDP-N-acetyl-alpha-D-glucosamine <=> UDP-N-acetyl-3-(1-carboxyvinyl)-D-glucosamine + Orthophosphate (R00660, EC 2.5.1.7). Catalysed by UDP-N-acetylglucosamine 1-carboxyvinyltransferase: AYR52_06095, AYR52_08315.
UDP-N-acetyl-3-(1-carboxyvinyl)-D-glucosamine => UDP-N-acetylmuramate. UDP-N-acetylmuramate + NAD+ <=> UDP-N-acetyl-3-(1-carboxyvinyl)-D-glucosamine + NADH + H+ (R03191, EC 1.3.1.98). Catalysed by UDP-N-acetylmuramate dehydrogenase: murB (AYR52_06525).
UDP-N-acetylmuramate => UDP-N-acetylmuramoyl-L-alanine. ATP + UDP-N-acetylmuramate + L-Alanine <=> ADP + Orthophosphate + UDP-N-acetylmuramoyl-L-alanine (R03193, EC 6.3.2.8). Catalysed by UDP-N-acetylmuramate--alanine ligase: AYR52_02940.
UDP-N-acetylmuramoyl-L-alanine => UDP-N-acetylmuramoyl-L-alanyl-D-glutamate. ATP + UDP-N-acetylmuramoyl-L-alanine + D-Glutamate <=> ADP + Orthophosphate + UDP-N-acetylmuramoyl-L-alanyl-D-glutamate (R02783, EC 6.3.2.9). Catalysed by UDP-N-acetylmuramoylalanine--D-glutamate ligase: murD (AYR52_05420).
UDP-N-acetylmuramoyl-L-alanyl-gamma-D-glutamyl-L-lysine + D-Alanyl-D-alanine => UDPMurNAc(oyl-L-Ala-D-gamma-Glu-L-Lys-D-Ala-D-Ala). ATP + UDP-N-acetylmuramoyl-L-alanyl-gamma-D-glutamyl-L-lysine + D-Alanyl-D-alanine <=> ADP + Orthophosphate + UDPMurNAc(oyl-L-Ala-D-gamma-Glu-L-Lys-D-Ala-D-Ala) (R04573, EC 6.3.2.10). Catalysed by UDP-N-acetylmuramoyl-tripeptide--D-alanyl-D-alanine ligase: AYR52_08270.
UDPMurNAc(oyl-L-Ala-D-gamma-Glu-L-Lys-D-Ala-D-Ala) + di-trans,poly-cis-Undecaprenyl phosphate => MurAc(oyl-L-Ala-D-gamma-Glu-L-Lys-D-Ala-D-Ala)-diphospho-undecaprenol. UDPMurNAc(oyl-L-Ala-D-gamma-Glu-L-Lys-D-Ala-D-Ala) + di-trans,poly-cis-Undecaprenyl phosphate <=> UMP + MurAc(oyl-L-Ala-D-gamma-Glu-L-Lys-D-Ala-D-Ala)-diphospho-undecaprenol (R05629, EC 2.7.8.13). Catalysed by phospho-N-acetylmuramoyl-pentapeptide-transferase: AYR52_05425.
MurAc(oyl-L-Ala-D-gamma-Glu-L-Lys-D-Ala-D-Ala)-diphospho-undecaprenol => Undecaprenyl-diphospho-N-acetylmuramoyl-(N-acetylglucosamine)-L-alanyl-gamma-D-glutamyl-L-lysyl-D-alanyl-D-alanine. MurAc(oyl-L-Ala-D-gamma-Glu-L-Lys-D-Ala-D-Ala)-diphospho-undecaprenol + UDP-N-acetyl-alpha-D-glucosamine <=> Undecaprenyl-diphospho-N-acetylmuramoyl-(N-acetylglucosamine)-L-alanyl-gamma-D-glutamyl-L-lysyl-D-alanyl-D-alanine + UDP (R05662, EC 2.4.1.227). Catalysed by UDP-N-acetylglucosamine--N-acetylmuramyl-(pentapeptide) pyrophosphoryl-undecaprenol N-acetylglucosamine transferase: AYR52_05415.
Undecaprenyl-diphospho-N-acetylmuramoyl-(N-acetylglucosamine)-L-alanyl-gamma-D-glutamyl-L-lysyl-D-alanyl-D-alanine => Undecaprenyl-diphospho-N-acetylmuramoyl-(N-acetylglucosamine)-L-alanyl-D-isoglutaminyl-L-lysyl-D-alanyl-D-alanine. ATP + Undecaprenyl-diphospho-N-acetylmuramoyl-(N-acetylglucosamine)-L-alanyl-gamma-D-glutamyl-L-lysyl-D-alanyl-D-alanine + Ammonia <=> ADP + Orthophosphate + Undecaprenyl-diphospho-N-acetylmuramoyl-(N-acetylglucosamine)-L-alanyl-D-isoglutaminyl-L-lysyl-D-alanyl-D-alanine (R05030, EC 6.3.5.13). Catalysed by lipid II isoglutaminyl synthase (glutamine-hydrolysing): AYR52_10955; lipid II isoglutaminyl synthase (glutamine-hydrolysing): AYR52_06180.
UDP-N-acetylmuramoyl-L-alanyl-D-glutamate => UDP-N-acetylmuramoyl-L-alanyl-gamma-D-glutamyl-meso-2,6-diaminopimelate. ATP + UDP-N-acetylmuramoyl-L-alanyl-D-glutamate + meso-2,6-Diaminoheptanedioate <=> ADP + Orthophosphate + UDP-N-acetylmuramoyl-L-alanyl-gamma-D-glutamyl-meso-2,6-diaminopimelate (R02788, EC 6.3.2.13). Catalysed by UDP-N-acetylmuramoyl-L-alanyl-D-glutamate--2,6-diaminopimelate ligase: AYR52_00455.
UDP-N-acetylmuramoyl-L-alanyl-gamma-D-glutamyl-meso-2,6-diaminopimelate + D-Alanyl-D-alanine => UDP-N-acetylmuramoyl-L-alanyl-D-glutamyl-6-carboxy-L-lysyl-D-alanyl-D-alanine. ATP + UDP-N-acetylmuramoyl-L-alanyl-gamma-D-glutamyl-meso-2,6-diaminopimelate + D-Alanyl-D-alanine <=> ADP + Orthophosphate + UDP-N-acetylmuramoyl-L-alanyl-D-glutamyl-6-carboxy-L-lysyl-D-alanyl-D-alanine (R04617, EC 6.3.2.10). Catalysed by UDP-N-acetylmuramoyl-tripeptide--D-alanyl-D-alanine ligase: AYR52_08270.
UDP-N-acetylmuramoyl-L-alanyl-D-glutamyl-6-carboxy-L-lysyl-D-alanyl-D-alanine + di-trans,poly-cis-Undecaprenyl phosphate => Undecaprenyl-diphospho-N-acetylmuramoyl-L-alanyl-D-glutamyl-meso-2,6-diaminopimeloyl-D-alanyl-D-alanine. UDP-N-acetylmuramoyl-L-alanyl-D-glutamyl-6-carboxy-L-lysyl-D-alanyl-D-alanine + di-trans,poly-cis-Undecaprenyl phosphate <=> UMP + Undecaprenyl-diphospho-N-acetylmuramoyl-L-alanyl-D-glutamyl-meso-2,6-diaminopimeloyl-D-alanyl-D-alanine (R05630, EC 2.7.8.13). Catalysed by phospho-N-acetylmuramoyl-pentapeptide-transferase: AYR52_05425.
Undecaprenyl-diphospho-N-acetylmuramoyl-L-alanyl-D-glutamyl-meso-2,6-diaminopimeloyl-D-alanyl-D-alanine => Undecaprenyl-diphospho-N-acetylmuramoyl-(N-acetylglucosamine)-L-alanyl-D-glutamyl-meso-2,6-diaminopimeloyl-D-alanyl-D-alanine. Undecaprenyl-diphospho-N-acetylmuramoyl-L-alanyl-D-glutamyl-meso-2,6-diaminopimeloyl-D-alanyl-D-alanine + UDP-N-acetyl-alpha-D-glucosamine <=> Undecaprenyl-diphospho-N-acetylmuramoyl-(N-acetylglucosamine)-L-alanyl-D-glutamyl-meso-2,6-diaminopimeloyl-D-alanyl-D-alanine + UDP (R05032, EC 2.4.1.227). Catalysed by UDP-N-acetylglucosamine--N-acetylmuramyl-(pentapeptide) pyrophosphoryl-undecaprenol N-acetylglucosamine transferase: AYR52_05415.
UDP-N-acetyl-3-(1-carboxyvinyl)-D-glucosamine => UDP-N-acetylmuramate. UDP-N-acetylmuramate + NADP+ <=> UDP-N-acetyl-3-(1-carboxyvinyl)-D-glucosamine + NADPH + H+ (R03192, EC 1.3.1.98). Catalysed by UDP-N-acetylmuramate dehydrogenase: murB.
D-Alanine <=> D-Alanyl-D-alanine. ATP + 2 D-Alanine <=> ADP + Orthophosphate + D-Alanyl-D-alanine (R01150, EC 6.3.2.4). Catalysed by D-alanine-D-alanine ligase: AYR52_08275, AYR52_11245.
di-trans,poly-cis-Undecaprenol => di-trans,poly-cis-Undecaprenyl phosphate. ATP + di-trans,poly-cis-Undecaprenol <=> ADP + di-trans,poly-cis-Undecaprenyl phosphate (R05626, EC 2.7.1.66). Catalysed by undecaprenol kinase: AYR52_04625.
trans,trans-Farnesyl diphosphate => di-trans,poly-cis-Undecaprenyl diphosphate. trans,trans-Farnesyl diphosphate + 8 Isopentenyl diphosphate <=> di-trans,poly-cis-Undecaprenyl diphosphate + 8 Diphosphate (R06447, EC 2.5.1.31). Catalysed by undecaprenyl diphosphate synthase: AYR52_04955.
di-trans,poly-cis-Undecaprenyl diphosphate => di-trans,poly-cis-Undecaprenyl phosphate. di-trans,poly-cis-Undecaprenyl diphosphate + H2O <=> di-trans,poly-cis-Undecaprenyl phosphate + Orthophosphate (R05627, EC 3.6.1.27). Catalysed by undecaprenyl-diphosphatase: AYR52_10385; undecaprenyl-diphosphatase: AYR52_02790.

## Other genes on the map
AYR52_04240: penicillin-binding protein [K05366; EC 2.4.99.28, 3.4.16.4]
AYR52_02850: carboxypeptidase [K12555; EC 2.4.99.28, 3.4.16.4]
AYR52_05430: penicillin-binding protein [K08724]
AYR52_03145: cell division protein FtsI [K21465]
AYR52_00450: D-alanyl-D-alanine carboxypeptidase [K07258; EC 3.4.16.4]
AYR52_02470: carboxypeptidase [K03693]
